RNA processing > RNA modification > tRNA maturation > tRNA thiolation CTU1-URM1 pathway > sulfur carrier protein (URM1)
Cucumis sativus, MapMan bin assignment (MapMan store resource 536)

Identifier: 16.2.4.13.2
Parent bin: RNA processing > RNA modification > tRNA maturation > tRNA thiolation CTU1-URM1 pathway

Genes assigned to this bin (1):
- csav3_6g005910
